GDP-alpha-D-mannose biosynthesis in Halomonas salipaludis

Class: Nucleotide-sugar biosynthesis. Proteins placed by automatic annotation (unreviewed entries).

Sub-pathway: GDP-alpha-D-mannose from alpha-D-mannose 1-phosphate (GTP route)
Step 1 of 1: mannose-1-phosphate guanylyltransferase (EC 2.7.7.13). Genes: CK498_12780 (A0A2A2EWJ7)
  alpha-D-mannose 1-phosphate + GTP + H(+) = GDP-alpha-D-mannose + diphosphate [RHEA:15229]
